L-arginine biosynthesis II (acetyl cycle)

Organism: Ostreococcus lucimarinus
Source: OlucimarinusCyc enzyme list, placed on PMN pathways by enzyme name (computationally predicted pathway/genome database)

Identifier: ARGSYNBSUB-PWY
Pathway class: L-arginine Biosynthesis
Linked pathways: L-glutamate -> L-glutamate Biosynthesis
Evidence in the reference record: computational

Summary (from the reference record of this pathway):
In bacteria, fungi and plants, arginine is synthesized from ornithine. Ornithine can be formed either from the liner pathway (arginine biosynthesis I (via L-ornithine)), or from the cyclic pathway (depicted here). In the linear pathway, acetylornithine deacetylase (NAOD) is required for releasing ornithine from acetylornithine. NAOD activity has not been reported in plants. In the cyclic pathway, acetylornithine:N-acetylglutamate actyltransferase is required for releasing ornithine from acetylornithine. Arabidopsis homologs have been identified for catalyzing each of the steps in arginine biosynthesis. Yet, none has been demonstrated with enzyme activity experimentally.

Steps:
1. acetyl-CoA + L-glutamate => N-acetyl-L-glutamate + coenzyme A + H+ (EC 2.3.1.1; N-ACETYLTRANSFER-RXN)
   enzyme: N-acetylglutamate synthase, encoded by EUGENE.0800010254, GWEUK.8.102.1
2. N-acetyl-L-glutamate + ATP => N-acetylglutamyl-phosphate + ADP (EC 2.7.2.8; ACETYLGLUTKIN-RXN)
   enzyme: acetylglutamate kinase, encoded by GENEWISE_EXT.C_CHR_200417
   follows step 5
3. H+ + N-acetylglutamyl-phosphate + NADPH => N-acetyl-L-glutamate 5-semialdehyde + NADP+ + phosphate (EC 1.2.1.38; N-ACETYLGLUTPREDUCT-RXN)
   enzyme: N-acetylglutamylphosphate reductase, encoded by E_GWEUK.20.499.1
4. L-glutamate + N-acetyl-L-glutamate 5-semialdehyde <=> N-acetyl-L-ornithine + 2-oxoglutarate (EC 2.6.1.11; ACETYLORNTRANSAM-RXN)
   enzyme: N-acetylornithine aminotransferase, encoded by FGENESH1_PG.C_CHR_20000245
5. L-glutamate + N-acetyl-L-ornithine => N-acetyl-L-glutamate + L-ornithine (EC 2.3.1.35; GLUTAMATE-N-ACETYLTRANSFERASE-RXN)
   enzyme: acetylornithine acetyltransferase, encoded by EUGENE.0800010254
6. 2 ATP + L-glutamine + hydrogen carbonate + H2O => L-glutamate + carbamoyl phosphate + 2 ADP + phosphate + 2 H+ (EC 6.3.5.5; CARBPSYN-RXN)
   enzyme: carbamoyl phosphate synthetase, encoded by E_GWEUK.8.9.1, EUGENE.1600010130
7. L-ornithine + carbamoyl phosphate <=> H+ + L-citrulline + phosphate (EC 2.1.3.3; ORNCARBAMTRANSFER-RXN)
   enzyme: ornithine carbamoyltransferase, encoded by EUGENE.0100010148
   follows step 5
8. L-aspartate + L-citrulline + ATP => H+ + L-arginino-succinate + diphosphate + AMP (EC 6.3.4.5; ARGSUCCINSYN-RXN)
   enzyme: argininosuccinate synthase, encoded by FGENESH1_PM.C_CHR_150053
9. L-arginino-succinate => L-arginine + fumarate (EC 4.3.2.1; ARGSUCCINLYA-RXN)
   enzyme: argininosuccinate lyase, encoded by EUGENE.1200010295

Genes (10): EUGENE.0800010254, GWEUK.8.102.1, GENEWISE_EXT.C_CHR_200417, E_GWEUK.20.499.1, FGENESH1_PG.C_CHR_20000245, E_GWEUK.8.9.1, EUGENE.1600010130, EUGENE.0100010148, FGENESH1_PM.C_CHR_150053, EUGENE.1200010295
